Organism: Litoreibacter albidus. Proteins placed by automatic annotation (unreviewed entries).

Sub-pathway: AMP from IMP
Step 1 of 2: adenylosuccinate synthase (EC 6.3.4.4). Genes: purA (SAMN04488001_0729, A0A1H2S8B2)
  IMP + L-aspartate + GTP = N(6)-(1,2-dicarboxyethyl)-AMP + GDP + phosphate + 2 H(+) [RHEA:15753]
Step 2 of 2: adenylosuccinate lyase (EC 4.3.2.2). Genes: SAMN04488001_0673 (A0A1H2S1X1)
  N(6)-(1,2-dicarboxyethyl)-AMP = fumarate + AMP [RHEA:16853]
  (2S)-2-[5-amino-1-(5-phospho-beta-D-ribosyl)imidazole-4-carboxamido]succinate = 5-amino-1-(5-phospho-beta-D-ribosyl)imidazole-4-carboxamide + fumarate [RHEA:23920]

Pathway: AMP biosynthesis via de novo pathway (purine metabolism) in Litoreibacter albidus.
